Other glycan degradation - Nonlabens marinus
KEGG pathway nmf00511
Organism: Nonlabens marinus (Prokaryotes > Bacteria > Bacteroidota > Nonlabens)
Genes are placed on KEGG's reference pathway by orthology. The organism may not use every step.
Only part of this genome's gene assignments is listed here.
Class: Metabolism > Glycan biosynthesis and metabolism

Genes
NMS_0142: glucosylceramidase [K01201; EC 3.2.1.45]
NMS_1326: N4-(beta-N-acetylglucosaminyl)-L-asparaginase [K01444; EC 3.5.1.26]
